One subsystem of KBase model GCF_000632845.1, a genome-scale metabolic model of Ehrlichia japonica: 11 reactions and 6 genes.
The model file names no subsystems; reactions are grouped by the subsystem or pathway that their identifiers have in BiGG, VMH, KEGG or MetaCyc, so a group may be only a fragment of its pathway.

1. GTP 8,9-hydrolase, EC 3.5.4.16
   H2O + GTP => Formamidopyrimidine nucleoside triphosphate  (cytosol)
   Genes: EHF_RS02615

2. formamidopyrimidine nucleoside triphosphate amidohydrolase, EC 3.5.4.16
   H2O + Formamidopyrimidine nucleoside triphosphate <=> Formate + H+ + 2,5-Diaminopyrimidine nucleoside triphosphate  (cytosol)
   Genes: EHF_RS02615

3. 2,5-Diaminopyrimidine nucleoside triphosphate mutase, EC 3.5.4.16
   2,5-Diaminopyrimidine nucleoside triphosphate <=> 2,5-Diamino-6-(5'-triphosphoryl-3',4'-trihydroxy-2'-oxopentyl)- amino-4-oxopyrimidine  (cytosol)
   Genes: EHF_RS02615

4. 2-Amino-4-hydroxy-6-(erythro-1,2,3-trihydroxypropyl) dihydropteridine triphosphate hydrolase, EC 3.5.4.16
   2,5-Diamino-6-(5'-triphosphoryl-3',4'-trihydroxy-2'-oxopentyl)- amino-4-oxopyrimidine => H2O + 7,8-Dihydroneopterin 3'-triphosphate  (cytosol)
   Genes: EHF_RS02615

5. 2-Amino-4-hydroxy-6-(erythro-1,2,3-trihydroxypropyl) dihydropteridine triphosphate phosphohydrolase (alkaline optimum), EC 3.1.3.1
   3 H2O + 7,8-Dihydroneopterin 3'-triphosphate => 3 Phosphate + 3 H+ + Dihydroneopterin  (cytosol)

6. 2-amino-4-hydroxy-6-(D-erythro-1,2,3-trihydroxypropyl)-7,8-dihydropteridine glycolaldehyde-lyase, EC 4.1.2.25
   Dihydroneopterin <=> Glycolaldehyde + 6-hydroxymethyl dihydropterin  (cytosol)
   Genes: EHF_RS02570

7. ATP:2-amino-4-hydroxy-6-hydroxymethyl-7,8-dihydropteridine 6'-pyrophosphotransferase, EC 2.7.6.3
   ATP + 6-hydroxymethyl dihydropterin <=> AMP + H+ + 2-Amino-4-hydroxy-6-hydroxymethyl-7-8-dihydropteridinediphosphate  (cytosol)
   Genes: EHF_RS01325

8. 2-amino-4-hydroxy-6-hydroxymethyl-7,8-dihydropteridine-diphosphate:4-aminobenzoate 2-amino-4-hydroxydihydropteridine-6-methenyltransferase, EC 2.5.1.15
   ABEE + 2-Amino-4-hydroxy-6-hydroxymethyl-7-8-dihydropteridinediphosphate => PPi + H+ + Dihydropteroate  (cytosol)
   Genes: EHF_RS01450 and EHF_RS01445

9. 2-amino-4-hydroxy-6-hydroxymethyl-7,8-dihydropteridine:4-aminobenzoate 2-amino-4-hydroxydihydropteridine-6-methenyltransferase, EC 2.5.1.15
   ABEE + 6-hydroxymethyl dihydropterin <=> H2O + Dihydropteroate  (cytosol)
   Genes: EHF_RS01445 and EHF_RS01450

10. 7,8-dihydropteroate:L-glutamate ligase (ADP-forming), EC 6.3.2.12, 6.3.2.17
   ATP + L-Glutamate + Dihydropteroate => ADP + Phosphate + H+ + Dihydrofolate  (cytosol)
   Genes: EHF_RS02810

11. Tetrahydrofolate:L-glutamate gamma-ligase (ADP-forming), EC 6.3.2.17
   ATP + L-Glutamate + Tetrahydrofolate => ADP + Phosphate + H+ + THF-L-glutamate  (cytosol)
   Genes: EHF_RS02810

Genes: EHF_RS01450, EHF_RS01445, EHF_RS02570, EHF_RS02615, EHF_RS01325, EHF_RS02810

Subsystem: Folate biosynthesis